A KEGG organism pathway
Organism: Cytobacillus firmus (Prokaryotes > Bacteria > Bacilli > Cytobacillus)
The steps and any description are KEGG's general ones. This genome's genes are matched to them by orthology.

[Reactions]
* 3-Hydroxy-3-(4-methylpent-3-en-1-yl)glutaryl-CoA => 7-Methyl-3-oxo-6-octenoyl-CoA. 3-Hydroxy-3-(4-methylpent-3-en-1-yl)glutaryl-CoA <=> 7-Methyl-3-oxo-6-octenoyl-CoA + Acetate (R08090, EC 4.1.3.4). Catalysed by hydroxymethylglutaryl-CoA lyase: NAF01_12470, NAF01_18020.
* 7-Methyl-3-oxo-6-octenoyl-CoA => 5-Methylhex-4-enoyl-CoA. 7-Methyl-3-oxo-6-octenoyl-CoA + CoA <=> 5-Methylhex-4-enoyl-CoA + Acetyl-CoA (R08091, EC 2.3.1.16). Catalysed by acetyl-CoA acyltransferase: NAF01_15945, NAF01_21620.
* (2E)-5-Methylhexa-2,4-dienoyl-CoA => 3-Hydroxy-5-methylhex-4-enoyl-CoA. (2E)-5-Methylhexa-2,4-dienoyl-CoA + H2O <=> 3-Hydroxy-5-methylhex-4-enoyl-CoA (R08093, EC 4.2.1.17). Catalysed by enoyl-CoA hydratase: NAF01_10745.
* 5-Methyl-3-oxo-4-hexenoyl-CoA => 3-Methylcrotonyl-CoA. 5-Methyl-3-oxo-4-hexenoyl-CoA + CoA <=> 3-Methylcrotonyl-CoA + Acetyl-CoA (R08095, EC 2.3.1.16). Catalysed by acetyl-CoA acyltransferase: NAF01_15945, NAF01_21620.
* cis-2-Methyl-5-isopropylhexa-2,5-dienoyl-CoA => 3-Hydroxy-2,6-dimethyl-5-methylene-heptanoyl-CoA. cis-2-Methyl-5-isopropylhexa-2,5-dienoyl-CoA + H2O <=> 3-Hydroxy-2,6-dimethyl-5-methylene-heptanoyl-CoA (R06411, EC 4.2.1.17). Catalysed by enoyl-CoA hydratase: NAF01_10745.
* trans-2-Methyl-5-isopropylhexa-2,5-dienoyl-CoA => 3-Hydroxy-2,6-dimethyl-5-methylene-heptanoyl-CoA. trans-2-Methyl-5-isopropylhexa-2,5-dienoyl-CoA + H2O <=> 3-Hydroxy-2,6-dimethyl-5-methylene-heptanoyl-CoA (R06412, EC 4.2.1.17). Catalysed by enoyl-CoA hydratase: NAF01_10745.

[Compounds on the reference map, across all species]
Acetyl-CoA; 2-Methylpropanoyl-CoA; (+)-Camphor; (-)-Camphor; 3-(4-Methylpent-3-en-1-yl)pent-2-enedioyl-CoA; Geranial; Geraniol; Geranoyl-CoA; alpha-Pinene-oxide; 5-Oxo-1,2-campholide; (+)-Bornane-2,5-dione; 3-Methylcrotonyl-CoA; (+)-exo-5-Hydroxycamphor; (Z)-2-Methyl-5-isopropylhexa-2,5-dienal; 3-Hydroxy-3-(4-methylpent-3-en-1-yl)glutaryl-CoA; [(1R)-2,2,3-Trimethyl-5-oxocyclopent-3-enyl]acetyl-CoA; cis-Citral; (R)-(+)-Citronellal; beta-Citronellol; Nerol; alpha-Pinene; Pinocarvone; (S)-(-)-Citronellal; (-)-Citronellol; Myrtenol; Myrtenal; Myrtenic acid; Pinocarveol; trans-2-Methyl-5-isopropylhexa-2,5-dienal; trans-2-Methyl-5-isopropylhexa-2,5-dienoic acid; cis-2-Methyl-5-isopropylhexa-2,5-dienoic acid; trans-2-Methyl-5-isopropylhexa-2,5-dienoyl-CoA; cis-2-Methyl-5-isopropylhexa-2,5-dienoyl-CoA; 3-Hydroxy-2,6-dimethyl-5-methylene-heptanoyl-CoA; 2,6-Dimethyl-5-methylene-3-oxo-heptanoyl-CoA; 3-Isopropylbut-3-enoyl-CoA; 3-Isopropyl-3-butenoic acid; Geranic acid; Citronellate; Citronellyl-CoA; trans-Geranyl-CoA; 7-Methyl-3-oxo-6-octenoyl-CoA; (2E)-5-Methylhexa-2,4-dienoyl-CoA; 3-Hydroxy-5-methylhex-4-enoyl-CoA; 5-Methylhex-4-enoyl-CoA; 5-Methyl-3-oxo-4-hexenoyl-CoA; [(1R)-2,2,3-Trimethyl-5-oxocyclopent-3-enyl]acetate; Bornane-2,6-dione; [(2R)-3,3,4-Trimethyl-6-oxo-3,6-dihydro-1H-pyran-2-yl]acetyl-CoA; (+)-6-exo-Hydroxycamphor; (+)-6-endo-Hydroxycamphor; [(1S)-4-Hydroxy-2,2,3-trimethylcyclopent-3-enyl]acetate; (-)-Bornane-2,5-dione; (-)-5-Oxo-1,2-campholide; (-)-3-exo-Hydroxycamphor

Name of this pathway: Pinene, camphor and geraniol degradation - Cytobacillus firmus
KEGG pathway cfir00907
Class: Metabolism > Metabolism of terpenoids and polyketides

[Related pathways]
* Valine, leucine and isoleucine degradation
